# Pentose phosphate pathway - Elizabethkingia meningoseptica
KEGG pathway emg00030
Organism: Elizabethkingia meningoseptica (Prokaryotes > Bacteria > Bacteroidota > Elizabethkingia)
Genes are placed on KEGG's reference pathway by orthology. The organism may not use every step.
Class: Metabolism > Carbohydrate metabolism

## Pentose phosphate pathway, non-oxidative phase, fructose-6P => ribose-5P (module M00007, complete in this genome)
1. D-Fructose 6-phosphate + D-Glyceraldehyde 3-phosphate <=> D-Erythrose 4-phosphate + D-Xylulose 5-phosphate (R01067, EC 2.2.1.1). Catalysed by transketolase: BBD33_07240, BBD33_07245.
2. D-Erythrose 4-phosphate + D-Fructose 6-phosphate <=> Sedoheptulose 7-phosphate + D-Glyceraldehyde 3-phosphate. Sedoheptulose 7-phosphate + D-Glyceraldehyde 3-phosphate <=> D-Erythrose 4-phosphate + D-Fructose 6-phosphate (R08575, EC 2.2.1.2). Catalysed by transaldolase: BBD33_11955.
3. Sedoheptulose 7-phosphate + D-Glyceraldehyde 3-phosphate <=> D-Ribose 5-phosphate + D-Xylulose 5-phosphate (R01641, EC 2.2.1.1). Catalysed by transketolase: BBD33_07240, BBD33_07245.
4. D-Xylulose 5-phosphate <=> D-Ribulose 5-phosphate. D-Ribulose 5-phosphate <=> D-Xylulose 5-phosphate (R01529, EC 5.1.3.1). Catalysed by ribulose-phosphate 3-epimerase: BBD33_11625.
5. D-Ribulose 5-phosphate <=> D-Ribose 5-phosphate. D-Ribose 5-phosphate <=> D-Ribulose 5-phosphate (R01056, EC 5.3.1.6). Catalysed by ribose 5-phosphate isomerase B: BBD33_03505.

## Pentose phosphate pathway (Pentose phosphate cycle) (module M00004, partly present)
1. beta-D-Glucose 6-phosphate => D-Glucono-1,5-lactone 6-phosphate. Reaction R02736 or R10907. No gene is listed for this step.
2. D-Glucono-1,5-lactone 6-phosphate => 6-Phospho-D-gluconate. D-Glucono-1,5-lactone 6-phosphate + H2O <=> 6-Phospho-D-gluconate (R02035, EC 3.1.1.31). Catalysed by 6-phosphogluconolactonase: BBD33_09750, BBD33_16150.
3. 6-Phospho-D-gluconate => D-Ribulose 5-phosphate. Reaction R01528 or R10221. No gene is listed for this step.
4. D-Ribulose 5-phosphate <=> D-Xylulose 5-phosphate. Reaction R01529 (BBD33_11625), as in step 4 of module M00007.
5. From the product of step 3: D-Ribulose 5-phosphate <=> D-Ribose 5-phosphate. Reaction R01056 (BBD33_03505), as in step 5 of module M00007.
6. D-Ribose 5-phosphate + D-Xylulose 5-phosphate <=> Sedoheptulose 7-phosphate + D-Glyceraldehyde 3-phosphate. Reaction R01641 (BBD33_07240, BBD33_07245), as in step 3 of module M00007.
7. Sedoheptulose 7-phosphate + D-Glyceraldehyde 3-phosphate <=> D-Erythrose 4-phosphate + D-Fructose 6-phosphate. Reaction R08575 (BBD33_11955), as in step 2 of module M00007.
8. D-Erythrose 4-phosphate + D-Xylulose 5-phosphate <=> D-Fructose 6-phosphate + D-Glyceraldehyde 3-phosphate. Reaction R01067 (BBD33_07240, BBD33_07245), as in step 1 of module M00007.
9. D-Fructose 6-phosphate <=> alpha-D-Glucose 6-phosphate. alpha-D-Glucose 6-phosphate <=> D-Fructose 6-phosphate (R13199, EC 5.3.1.9). Catalysed by glucose-6-phosphate isomerase: BBD33_04305.
10. alpha-D-Glucose 6-phosphate <=> beta-D-Glucose 6-phosphate (R02739, EC 5.3.1.9). Catalysed by glucose-6-phosphate isomerase: BBD33_04305.

## Formaldehyde assimilation, ribulose monophosphate pathway (module M00345, partly present)
1. D-Ribulose 5-phosphate + Formaldehyde <=> D-arabino-Hex-3-ulose 6-phosphate. Reaction R05338. No gene is listed for this step.
2. D-arabino-Hex-3-ulose 6-phosphate <=> D-Fructose 6-phosphate. Reaction R05339. No gene is listed for this step.
3. D-Fructose 6-phosphate => D-Fructose 1,6-bisphosphate. ATP + D-Fructose 6-phosphate <=> ADP + D-Fructose 1,6-bisphosphate (R00756, EC 2.7.1.11). Catalysed by 6-phosphofructokinase 1: BBD33_00350.
4. D-Fructose 1,6-bisphosphate <=> D-Glyceraldehyde 3-phosphate. D-Fructose 1,6-bisphosphate <=> Glycerone phosphate + D-Glyceraldehyde 3-phosphate (R01068, EC 4.1.2.13). Catalysed by fructose-bisphosphate aldolase, class II: BBD33_03950.

## Further reactions
* 2-Dehydro-3-deoxy-6-phospho-D-gluconate <=> D-Glyceraldehyde 3-phosphate + Pyruvate (R05605, EC 4.1.2.14). Catalysed by 2-dehydro-3-deoxyphosphogluconate aldolase / (4S)-4-hydroxy-2-oxoglutarate aldolase: BBD33_16295, BBD33_02305.
* D-Ribose 5-phosphate <=> 5-Phospho-alpha-D-ribose 1-diphosphate. ATP + D-Ribose 5-phosphate <=> AMP + 5-Phospho-alpha-D-ribose 1-diphosphate (R01049, EC 2.7.6.1). Catalysed by ribose-phosphate pyrophosphokinase: BBD33_03980.
* 2-Dehydro-3-deoxy-D-gluconate => 2-Dehydro-3-deoxy-6-phospho-D-gluconate. ATP + 2-Dehydro-3-deoxy-D-gluconate <=> ADP + 2-Dehydro-3-deoxy-6-phospho-D-gluconate (R01541, EC 2.7.1.45). Catalysed by 2-dehydro-3-deoxygluconokinase: BBD33_16300, BBD33_02300.
* D-Fructose 1,6-bisphosphate => D-Fructose 6-phosphate. D-Fructose 1,6-bisphosphate + H2O <=> D-Fructose 6-phosphate + Orthophosphate (R00762, EC 3.1.3.11). Catalysed by fructose-1,6-bisphosphatase I: BBD33_07650.
* alpha-D-Glucose 6-phosphate <=> beta-D-Fructose 6-phosphate (R02740, EC 5.3.1.9). Catalysed by glucose-6-phosphate isomerase: BBD33_04305.
* D-Ribose <=> D-Ribose 5-phosphate. ATP + D-Ribose <=> ADP + D-Ribose 5-phosphate (R01051, EC 2.7.1.15). Catalysed by ribokinase: BBD33_06575.
* alpha-D-Ribose 1-phosphate <=> D-Ribose 5-phosphate (R01057, EC 5.4.2.2). Catalysed by phosphoglucomutase: BBD33_09805.
* beta-D-Glucose <=> D-Glucono-1,5-lactone. beta-D-Glucose + NAD+ <=> D-Glucono-1,5-lactone + NADH + H+ (R01520, EC 1.1.1.47). Catalysed by glucose 1-dehydrogenase: BBD33_05445.
* beta-D-Glucose <=> D-Glucono-1,5-lactone. beta-D-Glucose + NADP+ <=> D-Glucono-1,5-lactone + NADPH + H+ (R01521, EC 1.1.1.47). Catalysed by glucose 1-dehydrogenase: BBD33_05445.
* 2-Deoxy-D-ribose 5-phosphate <=> D-Glyceraldehyde 3-phosphate. 2-Deoxy-D-ribose 5-phosphate <=> D-Glyceraldehyde 3-phosphate + Acetaldehyde (R01066, EC 4.1.2.4). Catalysed by deoxyribose-phosphate aldolase: BBD33_00480.
* Deoxyribose <=> 2-Deoxy-D-ribose 5-phosphate. 2-Deoxy-D-ribose 5-phosphate + ADP <=> Deoxyribose + ATP (R02750, EC 2.7.1.15). Catalysed by ribokinase: BBD33_06575.

## Modules complete in this genome
* PRPP biosynthesis, ribose-5P => PRPP (M00005)
* Pentose phosphate pathway, non-oxidative phase, fructose-6P => ribose-5P (M00007)
